Nitrate reduction (assimilation) in Colletotrichum incanum

Class: Nitrogen metabolism. Proteins placed by automatic annotation (unreviewed entries).

Member: nitrite reductase [NAD(P)H] (EC 1.7.1.4); nitrite reductase (NADH) (EC 1.7.1.15). Genes: CI238_05913 (A0A166L4C8)
  NH4(+) + 3 NAD(+) + 2 H2O = nitrite + 3 NADH + 5 H(+) [RHEA:24628]
  NH4(+) + 3 NADP(+) + 2 H2O = nitrite + 3 NADPH + 5 H(+) [RHEA:24632]
